Cellular respiration > oxidative phosphorylation > cytochrome c oxidase complex > accessory assembly components
Salvia bowleyana, MapMan bin assignment (PLAZA 5.0)

Identifier: 2.4.5.2
Parent bin: Cellular respiration > oxidative phosphorylation > cytochrome c oxidase complex
Child terms with annotated genes: Cellular respiration > oxidative phosphorylation > cytochrome c oxidase complex > accessory assembly components > component COX11 (1); Cellular respiration > oxidative phosphorylation > cytochrome c oxidase complex > accessory assembly components > component COX14 (1); Cellular respiration > oxidative phosphorylation > cytochrome c oxidase complex > accessory assembly components > component COX15 (2); Cellular respiration > oxidative phosphorylation > cytochrome c oxidase complex > accessory assembly components > component COX16 (1); Cellular respiration > oxidative phosphorylation > cytochrome c oxidase complex > accessory assembly components > membrane insertase component COX18/Oxa1 (3); Cellular respiration > oxidative phosphorylation > cytochrome c oxidase complex > accessory assembly components > component COX19 (1); Cellular respiration > oxidative phosphorylation > cytochrome c oxidase complex > accessory assembly components > component SURF1 (1); Cellular respiration > oxidative phosphorylation > cytochrome c oxidase complex > accessory assembly components > metallochaperone component HCC/SCO1 (2)

Cellular respiration > oxidative phosphorylation > cytochrome c oxidase complex > accessory assembly components > component COX11 (1):
SalBow3G3518

Cellular respiration > oxidative phosphorylation > cytochrome c oxidase complex > accessory assembly components > component COX14 (1):
SalBow3G2524

Cellular respiration > oxidative phosphorylation > cytochrome c oxidase complex > accessory assembly components > component COX15 (2):
SalBow6G3380, SalBow6G4226

Cellular respiration > oxidative phosphorylation > cytochrome c oxidase complex > accessory assembly components > component COX16 (1):
SalBow4G2149

Cellular respiration > oxidative phosphorylation > cytochrome c oxidase complex > accessory assembly components > membrane insertase component COX18/Oxa1 (3):
SalBow1G0779, SalBow1G4018, SalBow8G0465

Cellular respiration > oxidative phosphorylation > cytochrome c oxidase complex > accessory assembly components > component COX19 (1):
- SalBow6G3458

Cellular respiration > oxidative phosphorylation > cytochrome c oxidase complex > accessory assembly components > component SURF1 (1):
- SalBow7G1179

Cellular respiration > oxidative phosphorylation > cytochrome c oxidase complex > accessory assembly components > metallochaperone component HCC/SCO1 (2):
SalBow3G0732, SalBow4G1934
